Transport, Outer Membrane in Noviherbaspirillum humi U15
Subsystem of EMBL GEMs Noviherbaspirillum humi U15, a genome-scale metabolic model of Noviherbaspirillum humi U15. It holds 31 reactions and 7 genes.
The model file names no subsystems; reactions are grouped by the subsystem or pathway that their identifiers have in BiGG, VMH, KEGG or MetaCyc, so a group may be only a fragment of its pathway.

1. Ketogluconate transport via diffusion  extracellular to periplasm (2DHGLCNtex)
   2-Dehydro-D-gluconate [extracellular space] <-> 2-Dehydro-D-gluconate [periplasm]

2. DHCINM transport via diffusion  extracellular to periplasm (34DHCINMtex)
   3,4-Dihydroxy-trans-cinnamate [extracellular space] <-> 3,4-Dihydroxy-trans-cinnamate [periplasm]

3. 3-methylbutanoic acid transport via diffusion (extracellular to periplasm) (3MBtex)
   3-Methylbutanoic acid [extracellular space] <-> 3-Methylbutanoic acid [periplasm]
   Genes: WP_089397365.1

4. 3OXOADPt LPAREN ex RPAREN (3OXOADPt_ex)
   3-Oxoadipate [extracellular space] <-> 3-Oxoadipate [periplasm]

5. Arsenate transporter (extracellular to periplasm) (ASO4tex)
   Arsenate [extracellular space] <-> Arsenate [periplasm]
   Genes: WP_089397365.1

6. Benzoate transport via diffusion (extracellular to periplasm) (BZtex)
   Benzoate [extracellular space] <-> Benzoate [periplasm]
   Genes: WP_089397365.1

7. Chloramphenicol transport via TolC system (CMtpp)
   Chloramphenicol [periplasm] + H+ [periplasm] -> H+ [cytosol] + Chloramphenicol [extracellular space]
   Genes: WP_089398444.1 and WP_089398447.1 and WP_089398448.1

8. Conyferyl alcohol transport via diffusion  extracellular to periplasm (CONFRLtex)
   Coniferol [extracellular space] <-> Coniferol [periplasm]

9. Cromate transport via diffusion (extracellular to periplasm) (CRO4tex)
   Chromate [extracellular space] <-> Chromate [periplasm]
   Genes: WP_089397365.1

10. Fatty acid (dodecanoate) transport via facilitated irreversible diffusion (extracellular to periplasm) (DDCAtexi)
   Dodecanoate (n-C12:0) [extracellular space] -> Dodecanoate (n-C12:0) [periplasm]
   Genes: WP_089398607.1

11. Doxorubicin transport via TolC system (DOXRBCNtpp)
   Doxorubicin [periplasm] + H+ [periplasm] -> H+ [cytosol] + Doxorubicin [extracellular space]
   Genes: WP_089398444.1 and WP_089398447.1 and WP_089398448.1

12. Fusidic acid transport via TolC system (FUSAtpp)
   Fusidic acid [periplasm] + H+ [periplasm] -> H+ [cytosol] + Fusidic acid [extracellular space]
   Genes: WP_089398444.1 and WP_089398447.1 and WP_089398448.1

13. Guanine transport via diffusion (extracellular to periplasm) (GUAtex)
   Guanine [extracellular space] <-> Guanine [periplasm]
   Genes: WP_089397365.1

14. Hexadecanoate transport via facilitated irreversible diffusion (extracellular to periplasm) (HDCAtexi)
   Hexadecanoate (n-C16:0) [extracellular space] -> Hexadecanoate (n-C16:0) [periplasm]
   Genes: WP_089398607.1

15. Hexadecenoate transport via facilitated irreversible diffusion (extracellular to periplasm) (HDCEAtexi)
   Hexadecenoate (n-C16:1) [extracellular space] -> Hexadecenoate (n-C16:1) [periplasm]
   Genes: WP_089398607.1

16. 4-hydroxyphenylacetate transport via diffusion (extracellular to periplasm) (HPAtex)
   4-Hydroxyphenylacetate [extracellular space] <-> 4-Hydroxyphenylacetate [periplasm]
   Genes: WP_089400975.1 or WP_089401314.1

17. Isobutyrate transport via diffusion (extracellular to periplasm) (IBTtex)
   Isobutyrate [extracellular space] <-> Isobutyrate [periplasm]
   Genes: WP_089397365.1

18. KDO(2)-lipid IV A transport via vector (periplasm to extracellular) (K2L4Atex)
   KDO(2)-lipid IV(A) [periplasm] -> KDO(2)-lipid IV(A) [extracellular space]

19. Minocycline transport via TolC system (MINCYCtpp)
   H+ [periplasm] + Minocycline [periplasm] -> H+ [cytosol] + Minocycline [extracellular space]
   Genes: WP_089398444.1 and WP_089398447.1 and WP_089398448.1

20. Octadecanoate transport via facilitated irreversible diffusion (extracellular to periplasm) (OCDCAtexi)
   Octadecanoate (n-C18:0) [extracellular space] -> Octadecanoate (n-C18:0) [periplasm]
   Genes: WP_089398607.1

21. Octadecenoate (n-C18:1) transport via facilitated irreversible diffusion (extracellular to periplasm) (OCDCEAtexi)
   Octadecenoate (n-C18:1) [extracellular space] -> Octadecenoate (n-C18:1) [periplasm]
   Genes: WP_089398607.1

22. Salmochelin S4 Fe III transport via ton system extracellular (SALCHS4FEtonex)
   H+ [periplasm] + Salmochelin-S4-Fe-III [extracellular space] -> H+ [cytosol] + Salmochelin-S4-Fe-III [periplasm]

23. T4HCINNM transport via diffusion  extracellular to periplasm (T4HCINNMtex)
   Trans 4 Hydroxycinnamate [extracellular space] <-> Trans 4 Hydroxycinnamate [periplasm]

24. Toluene  outer membrane porin transport (TOLtex)
   Toluene [extracellular space] <-> Toluene [periplasm]
   Genes: WP_089397365.1

25. Tetradecanoate transport via facilitated irreversible diffusion (extracellular to periplasm) (TTDCAtexi)
   Tetradecanoate (n-C14:0) [extracellular space] -> Tetradecanoate (n-C14:0) [periplasm]
   Genes: WP_089398607.1

26. Tetradecenoate transport via facilitated irreversible diffusion (extracellular to periplasm) (TTDCEAtexi)
   Tetradecenoate (n-C14:1) [extracellular space] -> Tetradecenoate (n-C14:1) [periplasm]
   Genes: WP_089398607.1

27. Tetracycline transport via TolC system (TTRCYCtpp)
   H+ [periplasm] + Tetracycline [periplasm] -> H+ [cytosol] + Tetracycline [extracellular space]
   Genes: WP_089398444.1 and WP_089398447.1 and WP_089398448.1

28. Novobiocin transport via diffusion (extracellular to periplasm) (NOVBCNtex)
   Novobiocin [extracellular space] <-> Novobiocin [periplasm]
   Genes: none (spontaneous)

29. Novobiocin transport via TolC system (NOVBCNtpp)
   H+ [periplasm] + Novobiocin [periplasm] -> H+ [cytosol] + Novobiocin [extracellular space]
   Genes: WP_089398444.1 and WP_089398447.1 and WP_089398448.1

30. Rifampin transport via diffusion (extracellular to periplasm) (RFAMPtex)
   Rifampin [extracellular space] <-> Rifampin [periplasm]
   Genes: none (spontaneous)

31. Rifampin transport via TolC system (RFAMPtpp)
   H+ [periplasm] + Rifampin [periplasm] -> H+ [cytosol] + Rifampin [extracellular space]
   Genes: WP_089398444.1 and WP_089398447.1 and WP_089398448.1